Organism: Gluconobacter oxydans 621H. Proteins placed by automatic annotation (unreviewed entries).

Sub-pathway: L-tryptophan from chorismate
Step 1 of 5: anthranilate synthase (EC 4.1.3.27). Genes: trpE (GOX2286, Q5FNM8)
  chorismate + L-glutamine = anthranilate + pyruvate + L-glutamate + H(+) [RHEA:21732]
Step 3 of 5: phosphoribosylanthranilate isomerase (EC 5.3.1.24). Genes: trpF (GOX2234, Q5FNS9)
  N-(5-phospho-beta-D-ribosyl)anthranilate = 1-(2-carboxyphenylamino)-1-deoxy-D-ribulose 5-phosphate [RHEA:21540]
Step 4 of 5: indole-3-glycerol-phosphate synthase (EC 4.1.1.48). Genes: trpC (GOX2288, Q5FNM6)
  1-(2-carboxyphenylamino)-1-deoxy-D-ribulose 5-phosphate + H(+) = (1S,2R)-1-C-(indol-3-yl)glycerol 3-phosphate + CO2 + H2O [RHEA:23476]
Step 5 of 5: tryptophan synthase (EC 4.2.1.20). Genes: trpB (GOX1201, Q5FRN4)
  (1S,2R)-1-C-(indol-3-yl)glycerol 3-phosphate + L-serine = D-glyceraldehyde 3-phosphate + L-tryptophan + H2O [RHEA:10532]

Pathway: L-tryptophan biosynthesis (amino-acid biosynthesis) in Gluconobacter oxydans 621H.
